Riboflavin biosynthesis in Flavobacterium microcysteis

Class: Cofactor biosynthesis. Proteins placed by automatic annotation (unreviewed entries).

Sub-pathway: 2-hydroxy-3-oxobutyl phosphate from D-ribulose 5-phosphate
Step 1 of 1: 3,4-dihydroxy-2-butanone-4-phosphate synthase (EC 4.1.99.12). Genes: ribB (FJA49_05135, A0A501QGC7)
  D-ribulose 5-phosphate = (2S)-2-hydroxy-3-oxobutyl phosphate + formate + H(+) [RHEA:18457]

Sub-pathway: 5-amino-6-(D-ribitylamino)uracil from GTP
Step 2 of 4: diaminohydroxyphosphoribosylaminopyrimidine deaminase (EC 3.5.4.26); 5-amino-6-(5-phosphoribosylamino)uracil reductase (EC 1.1.1.193). Genes: ribD (FJA49_16650, A0A501Q1I3)
  2,5-diamino-6-hydroxy-4-(5-phosphoribosylamino)-pyrimidine + H2O + H(+) = 5-amino-6-(5-phospho-D-ribosylamino)uracil + NH4(+) [RHEA:21868]
  5-amino-6-(5-phospho-D-ribitylamino)uracil + NADP(+) = 5-amino-6-(5-phospho-D-ribosylamino)uracil + NADPH + H(+) [RHEA:17845]

Sub-pathway: riboflavin from 2-hydroxy-3-oxobutyl phosphate and 5-amino-6-(D-ribitylamino)uracil
Step 1 of 2: 6,7-dimethyl-8-ribityllumazine synthase (EC 2.5.1.78). Genes: ribH (FJA49_17065, A0A501PZ91)
  (2S)-2-hydroxy-3-oxobutyl phosphate + 5-amino-6-(D-ribitylamino)uracil = 6,7-dimethyl-8-(1-D-ribityl)lumazine + phosphate + 2 H2O + H(+) [RHEA:26152]
